Lipoprotein biosynthesis (signal peptide cleavage) in Chryseobacterium antibioticum

Class: Protein modification. Proteins placed by automatic annotation (unreviewed entries).

Other members. Genes: lspA (HHL23_06965, A0A7Y0ALG9)
